Aminoacyl-tRNA biosynthesis - Actinacidiphila reveromycinica
KEGG pathway arev00970
Organism: Actinacidiphila reveromycinica (Prokaryotes > Bacteria > Actinomycetota > Actinacidiphila)
Derived from the reference map by orthology, which does not show that the pathway is active here.
Class: Genetic Information Processing > Translation

[Reactions]
  L-Tyrosine => L-Tyrosyl-tRNA(Tyr). ATP + L-Tyrosine + tRNA(Tyr) <=> AMP + Diphosphate + L-Tyrosyl-tRNA(Tyr) (R02918, EC 6.1.1.1). Catalysed by tyrosyl-tRNA synthetase: RVR_1860.
  L-Alanine => L-Alanyl-tRNA. ATP + L-Alanine + tRNA(Ala) <=> AMP + Diphosphate + L-Alanyl-tRNA (R03038, EC 6.1.1.7). Catalysed by alanyl-tRNA synthetase: RVR_1115.
  L-Arginine => L-Arginyl-tRNA(Arg). ATP + L-Arginine + tRNA(Arg) <=> AMP + Diphosphate + L-Arginyl-tRNA(Arg) (R03646, EC 6.1.1.19). Catalysed by arginyl-tRNA synthetase: RVR_7162.
  L-Asparaginyl-tRNA(Asn) => L-Aspartyl-tRNA(Asn). L-Asparaginyl-tRNA(Asn) + L-Glutamate + Orthophosphate + ADP <=> L-Aspartyl-tRNA(Asn) + L-Glutamine + ATP + H2O (R04212, EC 6.3.5.6). Catalysed by aspartyl-tRNA(Asn)/glutamyl-tRNA(Gln) amidotransferase subunit B: RVR_7416; aspartyl-tRNA(Asn)/glutamyl-tRNA(Gln) amidotransferase subunit C: RVR_7412.
  L-Cysteine => L-Cysteinyl-tRNA(Cys). ATP + L-Cysteine + tRNA(Cys) <=> AMP + Diphosphate + L-Cysteinyl-tRNA(Cys) (R03650, EC 6.1.1.16). Catalysed by cysteinyl-tRNA synthetase: RVR_5762.
  Glutaminyl-tRNA => L-Glutamyl-tRNA(Gln). Glutaminyl-tRNA + L-Glutamate + Orthophosphate + ADP <=> L-Glutamyl-tRNA(Gln) + L-Glutamine + ATP + H2O (R03905, EC 6.3.5.7). Catalysed by aspartyl-tRNA(Asn)/glutamyl-tRNA(Gln) amidotransferase subunit B: RVR_7416; aspartyl-tRNA(Asn)/glutamyl-tRNA(Gln) amidotransferase subunit C: RVR_7412.
  Glycine => Glycyl-tRNA(Gly). ATP + Glycine + tRNA(Gly) <=> AMP + Diphosphate + Glycyl-tRNA(Gly) (R03654, EC 6.1.1.14). Catalysed by glycyl-tRNA synthetase: RVR_3007.
  L-Histidine => L-Histidyl-tRNA(His). ATP + L-Histidine + tRNA(His) <=> AMP + Diphosphate + L-Histidyl-tRNA(His) (R03655, EC 6.1.1.21). Catalysed by histidyl-tRNA synthetase: RVR_1132.
  L-Isoleucine => L-Isoleucyl-tRNA(Ile). ATP + L-Isoleucine + tRNA(Ile) <=> AMP + Diphosphate + L-Isoleucyl-tRNA(Ile) (R03656, EC 6.1.1.5). Catalysed by isoleucyl-tRNA synthetase: RVR_2209.
  L-Leucine => L-Leucyl-tRNA. ATP + L-Leucine + tRNA(Leu) <=> AMP + Diphosphate + L-Leucyl-tRNA (R03657, EC 6.1.1.4). Catalysed by leucyl-tRNA synthetase: RVR_3085.
  L-Lysine => L-Lysyl-tRNA. ATP + L-Lysine + tRNA(Lys) <=> AMP + Diphosphate + L-Lysyl-tRNA (R03658, EC 6.1.1.6). Catalysed by lysyl-tRNA synthetase, class I: RVR_5971; lysyl-tRNA synthetase, class II: RVR_4027, RVR_7018.
  L-Methionine => L-Methionyl-tRNA. ATP + L-Methionine + tRNA(Met) <=> AMP + Diphosphate + L-Methionyl-tRNA (R03659, EC 6.1.1.10). Catalysed by methionyl-tRNA synthetase: RVR_5198.
  L-Methionyl-tRNA + 10-Formyltetrahydrofolate <=> Tetrahydrofolate + N-Formylmethionyl-tRNA (R03940, EC 2.1.2.9). Catalysed by methionyl-tRNA formyltransferase: RVR_1065.
  L-Phenylalanine => L-Phenylalanyl-tRNA(Phe). ATP + L-Phenylalanine + tRNA(Phe) <=> AMP + Diphosphate + L-Phenylalanyl-tRNA(Phe) (R03660, EC 6.1.1.20). Catalysed by phenylalanyl-tRNA synthetase alpha chain: RVR_1280; phenylalanyl-tRNA synthetase beta chain: RVR_1278.
  L-Proline => L-Prolyl-tRNA(Pro). ATP + L-Proline + tRNA(Pro) <=> AMP + Diphosphate + L-Prolyl-tRNA(Pro) (R03661, EC 6.1.1.15). Catalysed by prolyl-tRNA synthetase: RVR_7538.
  L-Serine => L-Seryl-tRNA(Ser). ATP + L-Serine + tRNA(Ser) <=> AMP + Diphosphate + L-Seryl-tRNA(Ser) (R03662, EC 6.1.1.11). Catalysed by seryl-tRNA synthetase: RVR_4899.
  L-Valine => L-Valyl-tRNA(Val). ATP + L-Valine + tRNA(Val) <=> AMP + Diphosphate + L-Valyl-tRNA(Val) (R03665, EC 6.1.1.9). Catalysed by valyl-tRNA synthetase: RVR_3159.
  L-Aspartate => L-Aspartyl-tRNA(Asp). tRNA(Asp) + L-Aspartate + ATP <=> L-Aspartyl-tRNA(Asp) + Diphosphate + AMP (R05577, EC 6.1.1.12). Catalysed by aspartyl-tRNA synthetase: RVR_5190.
  L-Glutamate => L-Glutamyl-tRNA(Glu). tRNA(Glu) + L-Glutamate + ATP <=> L-Glutamyl-tRNA(Glu) + Diphosphate + AMP (R05578, EC 6.1.1.17). Catalysed by glutamyl-tRNA synthetase: RVR_7452.
  L-Serine => L-Seryl-tRNA(Sec). ATP + L-Serine + tRNA(Sec) <=> AMP + Diphosphate + L-Seryl-tRNA(Sec) (R08218, EC 6.1.1.11). Catalysed by seryl-tRNA synthetase: RVR_4899.

[Other genes on the map]
  RVR_11153: tRNA-Arg [K14219]
  RVR_11119: tRNA His [K14226]
  RVR_11142: tRNA Ile [K14227]
  RVR_11132: tRNA Phe [K14231]
  RVR_11150: tRNA Trp [K14235]
  RVR_11147: tRNA Tyr [K14236]
